Organism: Spirodela polyrhiza
Source: MapMan bin assignment (MapMan store resource 545)

Genes assigned to this bin (1):
- spipo11g0046500

MapMan bin: Protein translocation > endoplasmic reticulum > GET post-translational insertion system > receptor component GET1
Identifier: 23.3.2.3
Parent bin: Protein translocation > endoplasmic reticulum > GET post-translational insertion system
